EMBL GEMs Pseudonocardia autotrophica DSM 43083: Glycine and Serine Metabolism
Organism: Pseudonocardia autotrophica DSM 43083
9 reactions and 18 genes.
The model file names no subsystems; reactions are grouped by the subsystem or pathway that their identifiers have in BiGG, VMH, KEGG or MetaCyc, so a group may be only a fragment of its pathway.

1. D-serine dehydrogenase (DSERDHr)
   NADP+ + D-Serine <=> 2-Aminomalonate semialdehyde + H+ + NADPH  (cytosol)
   Genes: WP_073573985.1 or WP_073574128.1 or WP_073577528.1

2. L-serine dehydrogenase (LSERDHr), EC 1.1.1.276
   NADP+ + L-Serine <=> 2-Aminomalonate semialdehyde + H+ + NADPH  (cytosol)
   Genes: WP_073573985.1 or WP_073574128.1 or WP_073577528.1 or WP_073577879.1

3. Glycerate kinase (GLYCK2), EC 2.7.1.31
   ATP + (R)-Glycerate => D-Glycerate 2-phosphate + ADP + H+  (cytosol)
   Genes: WP_073575046.1

4. Phosphoglycerate dehydrogenase (PGCD), EC 1.1.1.95
   3-Phospho-D-glycerate + NAD+ => 3-Phosphohydroxypyruvate + H+ + NADH  (cytosol)
   Genes: WP_073574861.1 or WP_073578429.1 or WP_073578438.1

5. Phosphoserine transaminase (PSERT), EC 2.6.1.52
   3-Phosphohydroxypyruvate + L-Glutamate => 2-Oxoglutarate + O-Phospho-L-serine  (cytosol)
   Genes: WP_073577868.1

6. Phosphoserine phosphatase (L-serine) (PSP_L), EC 3.1.3.3
   H2O + O-Phospho-L-serine => Phosphate + L-Serine  (cytosol)
   Genes: WP_062398055.1 or WP_073576192.1

7. Glycine hydroxymethyltransferase, reversible (GHMT2r), EC 2.1.2.1
   L-Serine + 5,6,7,8-Tetrahydrofolate <=> Glycine + H2O + 5,10-Methylenetetrahydrofolate  (cytosol)
   Genes: WP_073576182.1 or WP_073578516.1

8. L-serine deaminase (SERD_L), EC 4.3.1.19
   L-Serine => Ammonium + Pyruvate  (cytosol)
   Genes: WP_073575523.1 or WP_073576186.1 or WP_073577682.1

9. L-threonine dehydrogenase (THRD), EC 1.1.1.103
   NAD+ + L-Threonine => L-2-Amino-3-oxobutanoate + H+ + NADH  (cytosol)
   Genes: WP_073575021.1 or WP_083658678.1